Organism: Arabidopsis thaliana

Ligands in cell-cell communication lists:
AT1G26390: listed by PlantPhoneDB; from STRING
AT1G26420: listed by PlantPhoneDB; from STRING
AT5G38910: listed by PlantPhoneDB; from STRING
AT5G39580: listed by PlantPhoneDB; from STRING

Receptor: AT5G25260